AMP biosynthesis via salvage pathway in Musa balbisiana

Class: Purine metabolism. Proteins placed by automatic annotation (unreviewed entries).

Sub-pathway: AMP from adenine
Step 1 of 1: adenine phosphoribosyltransferase (EC 2.4.2.7). Genes: C4D60_Mb02t19220 (A0A4S8ID59), C4D60_Mb03t20670 (A0A4S8JCF1), C4D60_Mb07t21680 (A0A4S8JIZ6), C4D60_Mb08t17470 (A0A4S8K4G4), C4D60_Mb04t24720 (A0A4S8KEE0), C4D60_Mb04t39110 (A0A4S8KI40)
  AMP + diphosphate = 5-phospho-alpha-D-ribose 1-diphosphate + adenine [RHEA:16609]

Sub-pathway: AMP from adenosine
Step 1 of 1: adenosine kinase (EC 2.7.1.20). Genes: C4D60_Mb02t01530 (A0A4S8I7H1), C4D60_Mb04t29030 (A0A4S8KFE9)
  adenosine + ATP = AMP + ADP + H(+) [RHEA:20824]
